NAD Metabolism in Neisseria animaloris DSM 21642
Subsystem of EMBL GEMs Neisseria animaloris DSM 21642, a genome-scale metabolic model of Neisseria animaloris DSM 21642. It holds 5 reactions and 2 genes.
The model file names no subsystems; reactions are grouped by the subsystem or pathway that their identifiers have in BiGG, VMH, KEGG or MetaCyc, so a group may be only a fragment of its pathway.

1. Nicotinate-mononucleotide adenylyltransferase (NADS2), EC 6.3.5.1
   ATP + Deamino-NAD+ + L-Glutamine + H2O => AMP + L-Glutamate + H+ + NAD+ + Diphosphate  (cytosol)
   Genes: WP_085390367.1

2. Nicotinamide ribonucleotide phosphohydrolase (NMNHYD), EC 3.1.3.5
   H2O + NMN => Phosphate + N Ribosylnicotinamide C11H15N2O5  (cytosol)
   Genes: WP_085389647.1

3. Purine nucleoside phosphorylase (PNP), EC 2.4.2.1
   Phosphate + N Ribosylnicotinamide C11H15N2O5 <=> H+ + Nicotinamide + Alpha-D-Ribose 1-phosphate  (cytosol)

4. Nucleotide phosphatase (NP1), EC 2.4.2.1
   H+ + Nicotinate + Alpha-D-Ribose 1-phosphate => Phosphate + Nicotinate D-ribonucleoside  (cytosol)

5. Nicotinate D-ribonucleotide synthase (ATP) (NICRNS), EC 2.7.1.173
   ATP + Nicotinate D-ribonucleoside => ADP + H+ + Nicotinate D-ribonucleotide  (cytosol)
   Genes: WP_085389647.1